Hexose metabolism in Cucumis sativus

Class: Carbohydrate metabolism. Proteins placed by automatic annotation (unreviewed entries).

Member: aldose 1-epimerase (EC 5.1.3.3). Genes: Csa_6G153465 (A0A0A0KBU6), Csa_3G827250 (A0A0A0LG24), Csa_1G009630 (A0A0A0LRN1), Csa_1G025130 (A0A0A0LV37)
  alpha-D-glucose = beta-D-glucose [RHEA:10264]
Member: hexokinase (EC 2.7.1.1). Genes: Csa_2G000870 (A0A0A0LEY7)
  a D-hexose + ATP = a D-hexose 6-phosphate + ADP + H(+) [RHEA:22740]
Member: hexokinase (EC 2.7.1.1). Genes: Csa_2G000830 (A0A0A0LKR1), Csa_1G574970 (A0A0A0M1R9)
  a D-hexose + ATP = a D-hexose 6-phosphate + ADP + H(+) [RHEA:22740]
  D-fructose + ATP = D-fructose 6-phosphate + ADP + H(+) [RHEA:16125]
Other members. Genes: Csa_6G497090 (A0A0A0KGK7), Csa_6G434340 (A0A0A0KH23), Csa_3G872140 (A0A0A0LH55), Csa_1G615730 (A0A0A0LZT2)
